UDP-α-D-galactose biosynthesis

Organism: Pseudomonas fluorescens SBW25
Source: PFLU216595Cyc 22.5 (computationally predicted pathway/genome database)

Reactions in order:
1. UDP-α-D-glucose <=> UDP-α-D-galactose (EC 5.1.3.2; UDPGLUCEPIM-RXN)
   enzyme: UDP-glucose 4-epimerase, encoded by PFLU_RS08145

Genes (1): PFLU_RS08145

Identifier: PWY-7344
Synonyms: UDP-D-galactose biosynthesis
Pathway class: UDP-sugar Biosynthesis
Linked pathways: UDP-α-D-glucose -> UDP-α-D-glucose biosynthesis I
Evidence: computational
